Organism: Synechococcus lacustris str. Tous. Proteins placed by automatic annotation (unreviewed entries).

Member: tRNA (guanine(46)-N(7))-methyltransferase (EC 2.1.1.33). Genes: trmB (C7K08_09705, A0A2P7ED00)
  guanosine(46) in tRNA + S-adenosyl-L-methionine = N(7)-methylguanosine(46) in tRNA + S-adenosyl-L-homocysteine [RHEA:42708]

Pathway: N(7)-methylguanine-tRNA biosynthesis (trna modification) in Synechococcus lacustris str. Tous.
